Thiamine metabolism in Eubacterium oxidoreducens DSM 3217
Subsystem of AGORA2 Eubacterium oxidoreducens DSM 3217, a genome-scale metabolic model of Eubacterium oxidoreducens DSM 3217, version 2.01. It holds 3 reactions and 7 genes.

- ATP + L-cysteine + 1-deoxy-D-xylulose 5-phosphate + L-tyrosine -> 4-Hydroxy-benzyl alcohol + 4-Methyl-5-(2-phosphoethyl)-thiazole + L-alanine + AMP + CO2 + H2O + H+ + Diphosphate in the cytosol. thiazole phosphate synthesis, encoded by BLS20_RS06315 and (BLS20_RS11945 or BLS20_RS07290 or BLS20_RS11090) and unknown genes and BLS20_RS06310 and unknown gene.
- ATP + Thiamin -> AMP + H+ + Thiamine diphosphate in the cytosol. Thiamin Pyrophosphokinase (Ec 2.7.6.2), encoded by BLS20_RS06060.
- ATP + Thiamin monophosphate -> ADP + Thiamine diphosphate in the cytosol. thiamine-phosphate kinase (EC 2.7.4.16), encoded by BLS20_RS11460.